alpha-Linolenic acid metabolism - Siccibacter colletis
KEGG pathway scol00592
Organism: Siccibacter colletis (Prokaryotes > Bacteria > Enterobacteria > Siccibacter)
Genes are placed on KEGG's reference pathway by orthology. The organism may not use every step.
Class: Metabolism > Lipid metabolism

Reactions:
* 3-Oxo-OPC8-CoA => OPC6-CoA. OPC6-CoA + Acetyl-CoA <=> CoA + 3-Oxo-OPC8-CoA (R07891, EC 2.3.1.16). Catalysed by acetyl-CoA acyltransferase: fadI (KFZ77_13795), fadA (KFZ77_18755).
* 3-Oxo-OPC6-CoA => OPC4-CoA. OPC4-CoA + Acetyl-CoA <=> CoA + 3-Oxo-OPC6-CoA (R07895, EC 2.3.1.16). Catalysed by acetyl-CoA acyltransferase: fadI, fadA.
* 3-Oxo-OPC4-CoA => (+)-7-Isojasmonic acid CoA. (+)-7-Isojasmonic acid CoA + Acetyl-CoA <=> CoA + 3-Oxo-OPC4-CoA (R07899, EC 2.3.1.16). Catalysed by acetyl-CoA acyltransferase: fadI, fadA.
* Phosphatidylcholine => (9Z,12Z,15Z)-Octadecatrienoic acid. Phosphatidylcholine + H2O <=> 1-Acyl-sn-glycero-3-phosphocholine + (9Z,12Z,15Z)-Octadecatrienoic acid (R07859, EC 3.1.1.4). Catalysed by phospholipase A1/A2: pldA (KFZ77_18915).
* Phosphatidylcholine => (9Z,12Z,15Z)-Octadecatrienoic acid. Phosphatidylcholine + H2O <=> 2-Acyl-sn-glycero-3-phosphocholine + (9Z,12Z,15Z)-Octadecatrienoic acid (R07860, EC 3.1.1.32). Catalysed by phospholipase A1/A2: pldA.
